Pathway: Lysine biosynthesis - Candidatus Bipolaricaulis sibiricus
KEGG pathway bih00300
Organism: Candidatus Bipolaricaulis sibiricus (Prokaryotes > Bacteria > Bacteria incertae sedis > Bipolaricaulis)
Projected from a reference pathway through KEGG orthologs, so not all of it need apply to this organism.
Class: Metabolism > Amino acid metabolism

[Reactions]
- 2-Oxoadipate <=> L-2-Aminoadipate. L-2-Aminoadipate + 2-Oxoglutarate <=> 2-Oxoadipate + L-Glutamate (R01939, EC 2.6.1.39). Catalysed by 2-aminoadipate transaminase: BIP78_0083.
- N-Succinyl-LL-2,6-diaminoheptanedioate => LL-2,6-Diaminoheptanedioate. N-Succinyl-LL-2,6-diaminoheptanedioate + H2O <=> Succinate + LL-2,6-Diaminoheptanedioate (R02734, EC 3.5.1.18). Catalysed by succinyl-diaminopimelate desuccinylase: BIP78_1230.
- meso-2,6-Diaminoheptanedioate => UDP-N-acetylmuramoyl-L-alanyl-gamma-D-glutamyl-meso-2,6-diaminopimelate. ATP + UDP-N-acetylmuramoyl-L-alanyl-D-glutamate + meso-2,6-Diaminoheptanedioate <=> ADP + Orthophosphate + UDP-N-acetylmuramoyl-L-alanyl-gamma-D-glutamyl-meso-2,6-diaminopimelate (R02788, EC 6.3.2.13). Catalysed by UDP-N-acetylmuramoyl-L-alanyl-D-glutamate--2,6-diaminopimelate ligase: BIP78_0494.
- UDP-N-acetylmuramoyl-L-alanyl-gamma-D-glutamyl-meso-2,6-diaminopimelate => UDP-N-acetylmuramoyl-L-alanyl-D-glutamyl-6-carboxy-L-lysyl-D-alanyl-D-alanine. ATP + UDP-N-acetylmuramoyl-L-alanyl-gamma-D-glutamyl-meso-2,6-diaminopimelate + D-Alanyl-D-alanine <=> ADP + Orthophosphate + UDP-N-acetylmuramoyl-L-alanyl-D-glutamyl-6-carboxy-L-lysyl-D-alanyl-D-alanine (R04617, EC 6.3.2.10). Catalysed by UDP-N-acetylmuramoyl-tripeptide--D-alanyl-D-alanine ligase: BIP78_0815.
